# Styrene degradation - Shewanella frigidimarina
KEGG pathway sfr00643
Organism: Shewanella frigidimarina (Prokaryotes > Bacteria > other Gammaproteobacteria > Shewanella)
Projected from a reference pathway through KEGG orthologs, so not all of it need apply to this organism.
Class: Metabolism > Xenobiotics biodegradation and metabolism

Reactions
  Homogentisate => 4-Maleylacetoacetate. Homogentisate + Oxygen <=> 4-Maleylacetoacetate (R02519, EC 1.13.11.5). Catalysed by homogentisate 1,2-dioxygenase: Sfri_2326.
  4-Maleylacetoacetate <=> 4-Fumarylacetoacetate (R03181, EC 5.2.1.2). Catalysed by maleylacetoacetate isomerase: Sfri_1332.
  4-Fumarylacetoacetate => Fumarate + Acetoacetate. Acetoacetate + Fumarate <=> 4-Fumarylacetoacetate + H2O (R01364, EC 3.7.1.2). Catalysed by fumarylacetoacetate (FAA) hydrolase: Sfri_1331.
  Acrylamide => Acrylic acid. Acrylic acid + Ammonia <=> Acrylamide + H2O (R05551, EC 3.5.1.4). Catalysed by amidase: Sfri_1616.
  2-Phenylacetamide => Phenylacetic acid. 2-Phenylacetamide + H2O <=> Phenylacetic acid + Ammonia (R02540, EC 3.5.1.4). Catalysed by amidase: Sfri_1616.
